2-deoxy-D-ribose 1-phosphate degradation in Spiroplasma corruscae

Class: Carbohydrate degradation. Proteins placed by automatic annotation (unreviewed entries).

Sub-pathway: D-glyceraldehyde 3-phosphate and acetaldehyde from 2-deoxy-alpha-D-ribose 1-phosphate
Step 2 of 2: deoxyribose-phosphate aldolase (EC 4.1.2.4). Genes: deoC (SCORR_v1c03920, A0A222ENT4)
  2-deoxy-D-ribose 5-phosphate = D-glyceraldehyde 3-phosphate + acetaldehyde [RHEA:12821]
